pyridine nucleotide cycling (plants) in Laminaria digitata
Subsystem of phaeogem Laminaria digitata MALE, a genome-scale metabolic model of Laminaria digitata. It holds 7 reactions and 40 genes.

reaction | equation | compartment | EC | gene rule | PMID
NAD+ phosphohydrolase | NAD+ + H2O -> AMP + β-nicotinamide D-ribonucleotide + 2 H+ | cytosol | - | L_digitata_M_contig131825_2_1 | -
Nicotinamide ribonucleotide phosphohydrolase | β-nicotinamide D-ribonucleotide + H2O -> phosphate + 1-(β-D ribofuranosyl)nicotinamide | cytosol | - | (L_digitata_M_contig67946_1_1) or (L_digitata_M_contig10678_1_1) or (L_digitata_M_contig31910_1_1) or (L_digitata_M_contig3666_4_1 and L_digitata_M_contig1198_4_2) or (L_digitata_M_contig6219_6_1) or (L_digitata_M_contig127159_1_1 and L_digitata_M_contig11025_1_1) or (L_digitata_M_contig18553_1_1 and L_digitata_M_contig91175_1_1) or (L_digitata_M_contig12838_2_1) or (L_digitata_M_contig18756_1_1) or (L_digitata_M_contig18553_1_1) or (L_digitata_M_contig24318_1_1) or (L_digitata_M_contig33262_1_1) or (L_digitata_M_contig33262_1_1 and L_digitata_M_contig91175_1_1 and L_digitata_M_contig18553_1_1) or (L_digitata_M_contig11025_1_1) or (L_digitata_M_contig1198_4_2) | -
N-Ribosylnicotinamide ribohydrolase | 1-(β-D ribofuranosyl)nicotinamide + H2O -> D-ribofuranose + nicotinamide + H+ | cytosol | - | L_digitata_M_contig8625_1_1 | -
Nicotinamide amidohydrolase | nicotinamide + H2O -> ammonium + nicotinate | cytosol | - | (L_digitata_M_contig60825_1_1 and L_digitata_M_contig90721_2_1 and L_digitata_M_contig150160_2_1) or (L_digitata_M_contig106400_1_1 and L_digitata_M_contig90849_2_1 and L_digitata_M_contig94656_1_1 and L_digitata_M_contig145669_1_1) | -
Nicotinate D-ribonucleotide:pyrophosphate phosphoribosyltransferase | nicotinate + 5-phospho-α-D-ribose 1-diphosphate + ATP + H2O -> β-nicotinate D-ribonucleotide + diphosphate + ADP + phosphate | cytosol | - | (L_digitata_M_contig49681_2_1 and L_digitata_M_contig49681_1_1 and L_digitata_M_contig58081_1_1) or (L_digitata_M_contig49681_2_1 and L_digitata_M_contig11799_1_2 and L_digitata_M_contig49681_1_1 and L_digitata_M_contig58081_1_1) or (L_digitata_M_contig11799_1_2) or (L_digitata_M_contig27298_1_1) or (L_digitata_M_contig49681_1_1) or (L_digitata_M_contig58081_1_1) or (L_digitata_M_contig67043_3_1) or (L_digitata_M_contig42087_3_1) or (L_digitata_M_contig93867_2_1) | -
nicotinate-nucleotide adenylyltransferase | β-nicotinate D-ribonucleotide + ATP + H+ -> nicotinate adenine dinucleotide + diphosphate | cytosol | - | (L_digitata_M_contig617_1_1) or (L_digitata_M_contig644_1_1) or (L_digitata_M_contig38481_1_1) or (L_digitata_M_contig140916_2_1) or (L_digitata_M_contig94481_3_1) | -
Deamido-NAD+:L-glutamine amido-ligase (AMP-forming) | ATP + nicotinate adenine dinucleotide + L-glutamine + H2O -> H+ + L-glutamate + AMP + diphosphate + NAD+ | cytosol | - | (L_digitata_M_contig45890_1_1 and L_digitata_M_contig6811_3_1) or (L_digitata_M_contig45890_1_1) or (L_digitata_M_contig6811_3_1) or (L_digitata_M_contig42087_2_1 and L_digitata_M_contig43983_1_1) | -